Organism: Novosphingobium chloroacetimidivorans. Proteins placed by automatic annotation (unreviewed entries).

Member: apolipoprotein N-acyltransferase (EC 2.3.1.269). Genes: lnt (HNO88_000905, A0A7W7K7D6)
  N-terminal S-1,2-diacyl-sn-glyceryl-L-cysteinyl-[lipoprotein] + a glycerophospholipid = N-acyl-S-1,2-diacyl-sn-glyceryl-L-cysteinyl-[lipoprotein] + a 2-acyl-sn-glycero-3-phospholipid + H(+) [RHEA:48228]

Pathway: lipoprotein biosynthesis (N-acyl transfer) (protein modification) in Novosphingobium chloroacetimidivorans.
